Organism: Paenibacillus swuensis. Proteins placed by automatic annotation (unreviewed entries).

Sub-pathway: sn-glycerol 3-phosphate from glycerol
Step 1 of 1: glycerol kinase (EC 2.7.1.30). Genes: glpK (SY83_00050, A0A172TDK7)
  glycerol + ATP = sn-glycerol 3-phosphate + ADP + H(+) [RHEA:21644]

Sub-pathway: glycerone phosphate from sn-glycerol 3-phosphate (anaerobic route)
Step 1 of 1: glycerol-3-phosphate dehydrogenase (EC 1.1.5.3). Genes: SY83_00045 (A0A172TDF6)
  a quinone + sn-glycerol 3-phosphate = dihydroxyacetone phosphate + a quinol [RHEA:18977]

Pathway: glycerol degradation via glycerol kinase pathway (polyol metabolism) in Paenibacillus swuensis.
